Threonine and Lysine Metabolism in Pseudoalteromonas shioyasakiensis JCM 18891
Subsystem of EMBL GEMs Pseudoalteromonas shioyasakiensis JCM 18891, a genome-scale metabolic model of Pseudoalteromonas shioyasakiensis JCM 18891. It holds 14 reactions and 21 genes.
The model file names no subsystems; reactions are grouped by the subsystem or pathway that their identifiers have in BiGG, VMH, KEGG or MetaCyc, so a group may be only a fragment of its pathway.

- L-Aspartate + ATP ⇌ 4-Phospho-L-aspartate + ADP in the cytosol. Aspartate kinase (EC 2.7.2.4), encoded by lysC [WP_055020817_1] or PASHI_RS06115 [WP_058585667_1] or metL [WP_062566003_1] or thrA [WP_062566083_1].
- L-Aspartate 4-semialdehyde + NADP+ + Phosphate ⇌ 4-Phospho-L-aspartate + H+ + NADPH in the cytosol. Aspartate-semialdehyde dehydrogenase (EC 1.2.1.11), encoded by PASHI_RS01425 [WP_054551679_1] or asd [WP_062565599_1].
- L-Allo-threonine + NADP+ ⇌ L-2-Amino-3-oxobutanoate + H+ + NADPH in the cytosol. L-allo-threonine dehydrogenase (EC 1.1.1.381), encoded by PASHI_RS11285 [WP_054562359_1] or PASHI_RS09525 [WP_054563176_1].
- L-Homoserine + NADP+ ⇌ L-Aspartate 4-semialdehyde + H+ + NADPH in the cytosol. Homoserine dehydrogenase (NADPH) (EC 1.1.1.3), encoded by metL [WP_062566003_1] or thrA [WP_062566083_1].
- L-Aspartate 4-semialdehyde + Pyruvate → 2,3-Dihydrodipicolinate + H+ + 2 H2O in the cytosol. Dihydrodipicolinate synthase, encoded by dapA [WP_062565937_1] or dapA [WP_062566657_1].
- 2,3-Dihydrodipicolinate + H+ + NADPH → NADP+ + 2,3,4,5-Tetrahydrodipicolinate in the cytosol. Dihydrodipicolinate reductase (NADPH) (EC 1.3.1.26), encoded by dapB [WP_062564558_1].
- H2O + Succinyl-CoA + 2,3,4,5-Tetrahydrodipicolinate → CoA + N-Succinyl-2-L-amino-6-oxoheptanedioate in the cytosol. Tetrahydrodipicolinate succinylase (EC 2.3.1.117), encoded by dapD [WP_054553126_1] or PASHI_RS01980 [WP_062564406_1].
- 2-Oxoglutarate + N-Succinyl-LL-2,6-diaminoheptanedioate ⇌ L-Glutamate + N-Succinyl-2-L-amino-6-oxoheptanedioate in the cytosol. Succinyldiaminopimelate transaminase (EC 2.6.1.17), encoded by PASHI_RS18610 [WP_054563477_1].
- ATP + L-Homoserine → ADP + H+ + O-Phospho-L-homoserine in the cytosol. Homoserine kinase (EC 2.7.1.39), encoded by thrB [WP_062566082_1].
- H2O + O-Phospho-L-homoserine → Phosphate + L-Threonine in the cytosol. Threonine synthase (EC 4.2.3.1), encoded by thrC [WP_062566081_1].
- H2O + N-Succinyl-LL-2,6-diaminoheptanedioate → LL-2,6-Diaminoheptanedioate + Succinate in the cytosol. Succinyl-diaminopimelate desuccinylase (EC 3.5.1.18), encoded by PASHI_RS07120 [WP_062565082_1] or dapE [WP_062565155_1].
- LL-2,6-Diaminoheptanedioate ⇌ Meso-2,6-Diaminoheptanedioate in the cytosol. Diaminopimelate epimerase (EC 5.1.1.7), encoded by dapF [WP_054563683_1].
- Meso-2,6-Diaminoheptanedioate + H+ → CO2 + L-Lysine in the cytosol. Diaminopimelate decarboxylase (EC 4.1.1.20), encoded by lysA [WP_062566241_1] or PASHI_RS18690 [WP_062566659_1].
- H+ + L-Lysine → 1,5-Diaminopentane + CO2 in the cytosol. Lysine decarboxylase (EC 4.1.1.18), encoded by PASHI_RS21720 [WP_062567023_1].